L-tyrosine biosynthesis in Enterococcus ureasiticus

Class: Amino-acid biosynthesis. Proteins placed by automatic annotation (unreviewed entries).

Sub-pathway: (4-hydroxyphenyl)pyruvate from prephenate (NAD(+) route)
Step 1 of 1: prephenate dehydrogenase (EC 1.3.1.12). Genes: BCR21_01130 (A0A1E5GLQ3)
  prephenate + NAD(+) = 3-(4-hydroxyphenyl)pyruvate + CO2 + NADH [RHEA:13869]
